Pentose phosphate pathway - Patiriisocius sp. Uisw_047
KEGG pathway patu00030
Organism: Patiriisocius sp. Uisw_047 (Prokaryotes > Bacteria > Bacteroidota > Patiriisocius)
The steps and any description are KEGG's general ones. This genome's genes are matched to them by orthology.
Only part of this genome's gene assignments is listed here.
Class: Metabolism > Carbohydrate metabolism

[Reactions]
* Sedoheptulose 7-phosphate + D-Glyceraldehyde 3-phosphate <=> D-Erythrose 4-phosphate + D-Fructose 6-phosphate (R08575, EC 2.2.1.2). Catalysed by transaldolase: fsa (ABXT71_12565).
* D-Fructose 1,6-bisphosphate <=> D-Glyceraldehyde 3-phosphate. D-Fructose 1,6-bisphosphate <=> Glycerone phosphate + D-Glyceraldehyde 3-phosphate (R01068, EC 4.1.2.13). Catalysed by fructose-bisphosphate aldolase, class II: fbaA (ABXT71_00955).
* D-Fructose 1,6-bisphosphate => D-Fructose 6-phosphate. D-Fructose 1,6-bisphosphate + H2O <=> D-Fructose 6-phosphate + Orthophosphate (R00762, EC 3.1.3.11). Catalysed by fructose-1,6-bisphosphatase I: fbp (ABXT71_03070).
